Pathway: Butanoate metabolism - Pseudolabrys taiwanensis
KEGG pathway ptaw00650
Organism: Pseudolabrys taiwanensis (Prokaryotes > Bacteria > Alphaproteobacteria > Pseudolabrys)
Derived from the reference map by orthology, which does not show that the pathway is active here.
Class: Metabolism > Carbohydrate metabolism

Ketone body biosynthesis, acetyl-CoA => acetoacetate/3-hydroxybutyrate/acetone (module M00088, partly present):
1. Acetyl-CoA <=> Acetoacetyl-CoA. 2 Acetyl-CoA <=> CoA + Acetoacetyl-CoA (R00238, EC 2.3.1.9). Catalysed by acetyl-CoA C-acetyltransferase: DW352_12400, DW352_14740, DW352_15450, DW352_16955, DW352_17140.
2. Acetoacetyl-CoA + Acetyl-CoA => (S)-3-Hydroxy-3-methylglutaryl-CoA. Reaction R01978. No gene is listed for this step.
3. (S)-3-Hydroxy-3-methylglutaryl-CoA => Acetoacetate + Acetyl-CoA. Reaction R01360. No gene is listed for this step.
4. Acetoacetate <=> (R)-3-Hydroxybutanoate. (R)-3-Hydroxybutanoate + NAD+ <=> Acetoacetate + NADH + H+ (R01361, EC 1.1.1.30). Catalysed by 3-hydroxybutyrate dehydrogenase: DW352_13920, DW352_17035.
5. From the product of step 3: Acetoacetate => Acetone. Acetoacetate <=> Acetone + CO2 (R01366, EC 4.1.1.4). Catalysed by acetoacetate decarboxylase: DW352_13915.

Further reactions:
  Succinate semialdehyde => Succinate. Succinate semialdehyde + NAD+ + H2O <=> Succinate + NADH + H+ (R00713, EC 1.2.1.16). Catalysed by succinate-semialdehyde dehydrogenase / glutarate-semialdehyde dehydrogenase: DW352_16335, DW352_20990, DW352_21640.
  Succinate semialdehyde => Succinate. Succinate semialdehyde + NADP+ + H2O <=> Succinate + NADPH + H+ (R00714, EC 1.2.1.16, 1.2.1.79). Catalysed by succinate-semialdehyde dehydrogenase / glutarate-semialdehyde dehydrogenase: DW352_16335, DW352_20990, DW352_21640.
  Acetoacetate <=> Acetoacetyl-CoA. Succinyl-CoA + Acetoacetate <=> Succinate + Acetoacetyl-CoA (R00410, EC 2.8.3.5). Catalysed by 3-oxoacid CoA-transferase subunit A: DW352_10345; 3-oxoacid CoA-transferase subunit B: DW352_10340.
  Succinate <=> Fumarate. Quinone + Succinate <=> Hydroquinone + Fumarate (R02164, EC 1.3.5.1). Catalysed by succinate dehydrogenase flavoprotein subunit: DW352_10740, DW352_19670; succinate dehydrogenase iron-sulfur subunit: DW352_19665; succinate dehydrogenase cytochrome b subunit: sdhC (DW352_19680); succinate dehydrogenase membrane anchor subunit: sdhD (DW352_19675).
  (R)-Malate <=> Pyruvate. (R)-Malate + NAD+ <=> Pyruvate + CO2 + NADH + H+ (R00215, EC 1.1.1.83). Catalysed by tartrate dehydrogenase/decarboxylase / D-malate dehydrogenase: DW352_08225.
  Pyruvate => (S)-2-Acetolactate. (S)-2-Acetolactate + CO2 <=> 2 Pyruvate (R00226, EC 2.2.1.6). Catalysed by acetolactate synthase I/II/III large subunit: DW352_01125, DW352_07420, DW352_08120, DW352_11035, DW352_12740, DW352_17180, DW352_17185, DW352_21400, DW352_25695; acetolactate synthase I/III small subunit: DW352_25700.
  (R)-Acetoin <=> (R,R)-Butane-2,3-diol. (R,R)-Butane-2,3-diol + NAD+ <=> (R)-Acetoin + NADH + H+ (R02946, EC 1.1.1.4). Catalysed by alcohol / (R,R)-butanediol / aldehyde dehydrogenase: DW352_17700.
  Pyruvate => Acetyl-CoA. 2 Reduced ferredoxin + Acetyl-CoA + CO2 + 2 H+ <=> 2 Oxidized ferredoxin + Pyruvate + CoA (R01196, EC 1.2.7.11). Catalysed by 2-oxoglutarate/2-oxoacid ferredoxin oxidoreductase subunit alpha: DW352_03175, DW352_20760; 2-oxoglutarate/2-oxoacid ferredoxin oxidoreductase subunit beta: DW352_03170, DW352_20765.
  Butanoyl-CoA => Crotonoyl-CoA. Butanoyl-CoA + FAD <=> FADH2 + Crotonoyl-CoA (R01175, EC 1.3.8.1). Catalysed by butyryl-CoA dehydrogenase: DW352_15880.
  Crotonoyl-CoA <=> (S)-3-Hydroxybutanoyl-CoA. (S)-3-Hydroxybutanoyl-CoA <=> Crotonoyl-CoA + H2O (R03026, EC 4.2.1.150, 4.2.1.17). Catalysed by enoyl-CoA hydratase: DW352_18775; short-chain-enoyl-CoA hydratase: DW352_11955; 3-hydroxyacyl-CoA dehydrogenase / enoyl-CoA hydratase / 3-hydroxybutyryl-CoA epimerase: DW352_14730.
  (S)-3-Hydroxybutanoyl-CoA <=> Acetoacetyl-CoA. (S)-3-Hydroxybutanoyl-CoA + NAD+ <=> Acetoacetyl-CoA + NADH + H+ (R01975, EC 1.1.1.35). Catalysed by 3-hydroxyacyl-CoA dehydrogenase / enoyl-CoA hydratase / 3-hydroxybutyryl-CoA epimerase: DW352_14730; 3-hydroxyacyl-CoA dehydrogenase: DW352_13225.
  (S)-3-Hydroxybutanoyl-CoA <=> Acetoacetyl-CoA. (S)-3-Hydroxybutanoyl-CoA + NADP+ <=> Acetoacetyl-CoA + NADPH + H+ (R01976, EC 1.1.1.157). Catalysed by 3-hydroxybutyryl-CoA dehydrogenase: DW352_12695, DW352_16495, DW352_22360.
  (S)-3-Hydroxybutanoyl-CoA <=> (R)-3-Hydroxybutanoyl-CoA (R03276, EC 5.1.2.3). Catalysed by 3-hydroxyacyl-CoA dehydrogenase / enoyl-CoA hydratase / 3-hydroxybutyryl-CoA epimerase: DW352_14730.
  (R)-3-Hydroxybutanoyl-CoA <=> Acetoacetyl-CoA. (R)-3-Hydroxybutanoyl-CoA + NADP+ <=> Acetoacetyl-CoA + NADPH + H+ (R01977, EC 1.1.1.36). Catalysed by acetoacetyl-CoA reductase: DW352_16950.
  (R)-3-Hydroxybutanoyl-CoA <=> Crotonoyl-CoA. (R)-3-Hydroxybutanoyl-CoA <=> Crotonoyl-CoA + H2O (R03027, EC 4.2.1.55). Catalysed by 3-hydroxybutyryl-CoA dehydratase: DW352_05965.
  (R)-3-Hydroxybutanoyl-CoA <=> Poly-beta-hydroxybutyrate. n (R)-3-Hydroxybutanoyl-CoA <=> Poly-beta-hydroxybutyrate + n CoA (R04254, EC 2.3.1.304). Catalysed by poly[(R)-3-hydroxyalkanoate] polymerase subunit PhaC: phaC (DW352_03695), DW352_12825.
  Poly-beta-hydroxybutyrate <=> (R)-3-((R)-3-Hydroxybutanoyloxy)butanoate. Poly-beta-hydroxybutyrate + H2O <=> Poly[(R)-3-hydroxybutanoate]x + (R)-3-((R)-3-Hydroxybutanoyloxy)butanoate (R05118, EC 3.1.1.75). Catalysed by poly(3-hydroxybutyrate) depolymerase: phaZ (DW352_07815), phaZ (DW352_17260).
  Maleic acid <=> Fumarate (R01087, EC 5.2.1.1). Catalysed by maleate isomerase: DW352_15330, DW352_25905.
  2-Hydroxyglutarate <=> 2-Hydroxyglutaryl-CoA. Acetyl-CoA + 2-Hydroxyglutarate <=> Acetate + 2-Hydroxyglutaryl-CoA (R04000, EC 2.8.3.12). Catalysed by glutaconate CoA-transferase, subunit A: DW352_16295; glutaconate CoA-transferase, subunit B: DW352_16300.
